Pathway: Arginine and proline metabolism - Pyramidobacter sp. YE332
KEGG pathway pyy00330
Organism: Pyramidobacter sp. YE332 (Prokaryotes > Bacteria > Synergistota > Pyramidobacter)
Genes are placed on KEGG's reference pathway by orthology. The organism may not use every step.
Class: Metabolism > Amino acid metabolism

## Proline biosynthesis, glutamate => proline (module M00015, complete in this genome)
1) L-Glutamate => L-Glutamyl 5-phosphate. ATP + L-Glutamate <=> ADP + L-Glutamyl 5-phosphate (R00239, EC 2.7.2.11). Catalysed by glutamate 5-kinase: proB (RAH42_06240).
2) L-Glutamyl 5-phosphate => L-Glutamate 5-semialdehyde. L-Glutamate 5-semialdehyde + Orthophosphate + NADP+ <=> L-Glutamyl 5-phosphate + NADPH + H+ (R03313, EC 1.2.1.41). Catalysed by glutamate-5-semialdehyde dehydrogenase: RAH42_06235.
3) L-Glutamate 5-semialdehyde <=> (S)-1-Pyrroline-5-carboxylate. L-Glutamate 5-semialdehyde <=> (S)-1-Pyrroline-5-carboxylate + H2O (R03314). Non-enzymatic.
4) (S)-1-Pyrroline-5-carboxylate <=> L-Proline. L-Proline + NADP+ <=> (S)-1-Pyrroline-5-carboxylate + NADPH + H+ (R01251, EC 1.5.1.2). Catalysed by pyrroline-5-carboxylate reductase: RAH42_08120.

## Further reactions
* Agmatine => Putrescine. Agmatine + H2O <=> Putrescine + Urea (R01157, EC 3.5.3.11). Catalysed by agmatinase: speB (RAH42_11885).
* (S)-1-Pyrroline-5-carboxylate <=> L-Proline. L-Proline + NAD+ <=> (S)-1-Pyrroline-5-carboxylate + NADH + H+ (R01248, EC 1.5.1.2). Catalysed by pyrroline-5-carboxylate reductase: RAH42_08120.
* 4-Guanidinobutanamide => 4-Guanidinobutanoate. 4-Guanidinobutanamide + H2O <=> 4-Guanidinobutanoate + Ammonia (R03180, EC 3.5.1.4). Catalysed by amidase: RAH42_00570, RAH42_02945, RAH42_11755.
* Creatinine <=> Creatine. Creatinine + H2O <=> Creatine (R01884, EC 3.5.2.10). Catalysed by creatinine amidohydrolase: RAH42_02065, RAH42_02070, RAH42_02185.
* L-1-Pyrroline-3-hydroxy-5-carboxylate => Hydroxyproline. Hydroxyproline + NAD+ <=> L-1-Pyrroline-3-hydroxy-5-carboxylate + NADH + H+ (R03291, EC 1.5.1.2). Catalysed by pyrroline-5-carboxylate reductase: RAH42_08120.
* L-1-Pyrroline-3-hydroxy-5-carboxylate => Hydroxyproline. Hydroxyproline + NADP+ <=> L-1-Pyrroline-3-hydroxy-5-carboxylate + NADPH + H+ (R03293, EC 1.5.1.2). Catalysed by pyrroline-5-carboxylate reductase: RAH42_08120.
* L-erythro-4-Hydroxyglutamate => (4R)-4-Hydroxy-2-oxoglutarate. L-erythro-4-Hydroxyglutamate + 2-Oxoglutarate <=> (4R)-4-Hydroxy-2-oxoglutarate + L-Glutamate (R05052, EC 2.6.1.1). Catalysed by aspartate aminotransferase: RAH42_00435, RAH42_02875, RAH42_03685, RAH42_07545.

## Modules complete in this genome
* Proline biosynthesis, glutamate => proline (M00015)
